EMBL GEMs Anaerosporomusa subterranea RU4: Reactions with no subsystem
Organism: Anaerosporomusa subterranea RU4
25 reactions and 21 genes.

reaction | equation | compartment | EC | gene rule | PMID
ALCD4y: Alcohol dehydrogenase (butanol) NADP depnedent | NADP+ + Butanol → Butanal + H+ + NADPH | cytosol | 1.1.1, 1.1.1.-, 1.1.1.1 | WP_066241254.1 | -
CYSTAi: Cysteine transaminase irreversible | L-Glutamate + Mercaptopyruvate → 2-Oxoglutarate + L-Cysteine | cytosol | 2.6.1.3 | - | -
CYSLY3: Cysteine lyase (nadph) | L-Cysteine + H+ + NADPH → L-Alanine + Hydrogen sulfide + NADP+ | cytosol | - | WP_066243402.1 | -
Growth: Biomass reaction | 0.000215957 10-Formyltetrahydrofolate + 0.497466 L-Alanine + 0.000215957 S-Adenosyl-L-methionine + 0.286451 L-Arginine + 0.233442 L-Asparagine + 0.233442 L-Aspartate + 52.4155 ATP + 0.00504062 Calcium + 0.00504062 Chloride + 0.000557809 CoA + 9.68419e-05 Co2+ + 0.129292 CTP + 0.000686609 Cu2+ + 0.0886878 L-Cysteine + 0.0253397 DATP + 0.0261638 DCTP + 0.0261638 DGTP + 0.0253397 DTTP + 0.000215957 FAD + 0.00650293 Fe2+ + 0.00756142 Fe3+ + 0.254849 L-Glutamine + 0.254849 L-Glutamate + 0.59329 Glycine + 0.208303 GTP + 47.0666 H2O + 0.0917461 L-Histidine + 0.281354 L-Isoleucine + 0.189029 Potassium + 0.436303 L-Leucine + 0.332324 L-Lysine + 0.148832 L-Methionine + 0.00840103 Magnesium + 0.000215957 5,10-Methylenetetrahydrofolate + 0.000669178 Mn2+ + 9.68419e-05 Menaquinol 8 + 0.00177318 NAD+ + 0.000432883 NADP+ + 0.179414 L-Phenylalanine + 0.214074 L-Proline + 0.000215957 Pyridoxal 5'-phosphate + 0.000215957 Riboflavin + 0.208977 L-Serine + 0.004201 Sulfate + 0.000215957 5,6,7,8-Tetrahydrofolate + 0.000215957 Thiamine diphosphate + 0.245675 L-Threonine + 0.0550478 L-Tryptophan + 0.133541 L-Tyrosine + 0.0968419 Undecaprenyl-diphospho-N-acetylmuramoyl-(N-acetylglucosamine)-L-ala-D-glu-meso-2,6-diaminopimeloyl-D-ala-D-ala + 0.139553 UTP + 0.409798 L-Valine + 0.000330231 Zinc → 52.2462 ADP + 52.2462 H+ + 52.242 Phosphate + 0.749462 Diphosphate | cytosol | - | - | -
SCYSSL_1: SCYSSL | 2 Reduced glutathione + S-Sulfo-L-cysteine ⇌ L-Cysteine + Oxidized glutathione + H+ + Sulfite | cytosol | - | - | -
ECOAH5_2: 3 hydroxyacyl CoA dehydratase  3 hydroxydodecanoyl CoA | (S)-3-Hydroxydodecanoyl-CoA ⇌ H2O + Trans Dodec 2 enoyl CoA | cytosol | - | - | -
FLDO: NAD(P)H-flavin oxidoreductase | Reduced FMN + NADP+ → FMN + H+ + NADPH | cytosol | 1.5.1.39 | - | -
GTHPe_1: Glutathione peroxidase | Oxidized glutathione + 2 H2O ⇌ 2 Reduced glutathione + Hydrogen peroxide | extracellular space | - | WP_066244933.1 | -
HACD1_2: 3 hydroxyacyl CoA dehydrogenase  acetoacetyl CoA | Acetoacetyl-CoA + H+ + NADH ⇌ NAD+ + S 3 Hydroxybutyryl CoA | cytosol | - | WP_082816802.1 | -
ECOAH1_2: 3 hydroxyacyl CoA dehydratase  3 hydroxybutanoyl CoA | S 3 Hydroxybutyryl CoA ⇌ Crotonoyl-CoA + H2O | cytosol | - | - | -
ICH: IMP cyclohydrolase | 5-Formamido-1-(5-phospho-D-ribosyl)imidazole-4-carboxamide → H2O + IMP | cytosol | 3.5.4.10 | WP_066244793.1 | -
KARA1i: Acetohydroxy acid isomeroreductase | (S)-2-Acetolactate + H+ + NADPH → (R)-2,3-Dihydroxy-3-methylbutanoate + NADP+ | cytosol | 1.1.1.86 | WP_066237667.1 | -
KAT7: 3-ketoacyl-CoA thiolase | 3-Oxohexadecanoyl-CoA + CoA → Acetyl-CoA + Tetradecanoyl-CoA (n-C14:0CoA) | cytosol | 2.3.1.9 | - | -
HMGCOASi: Hydroxymethylglutaryl CoA synthase (ir) | Acetoacetyl-CoA + Acetyl-CoA + H2O → CoA + H+ + Hydroxymethylglutaryl CoA | cytosol | 2.3.3.10 | WP_066244078.1 | -
POR_2: Pyruvate synthase | CoA + Pyruvate + Ferredoxin (oxidized form 4:2) ⇌ Acetyl-CoA + CO2 + H+ + Ferredoxin (reduced form 4:2) | cytosol | - | WP_066236515.1 or WP_066237551.1 | -
FRNDPR2r_1: Ferredoxin : nadp reductase | H+ + NADH + 2 NADP+ + Ferredoxin (reduced form 4:2) → NAD+ + 2 NADPH + Ferredoxin (oxidized form 4:2) | cytosol | - | WP_066239000.1 | -
CPPPGOAN2_1: Oxygen Independent coproporphyrinogen-III oxidase | 2 S-Adenosyl-L-methionine + Coproporphyrinogen III + 2 NADPH + 2 Ferredoxin (oxidized form 4:2) → 2 CO2 + 2 5'-Deoxyadenosine + 2 H+ + 2 L-Methionine + 2 NADP+ + Protoporphyrinogen IX + 2 Ferredoxin (reduced form 4:2) | cytosol | - | WP_066238547.1 | -
NIT1b_1: Nitrogenase | 16 ATP + 16 H2O + 4 Ferredoxin (reduced form 4:2) + Nitrogen → 16 ADP + 6 H+ + H2 + 2 Ammonium + 16 Phosphate + 4 Ferredoxin (oxidized form 4:2) | cytosol | - | WP_066236699.1 and WP_066236708.1 and WP_066236710.1 | -
NOX: NADH oxidase | H+ + NADH + O2 → Hydrogen peroxide + NAD+ | cytosol | 1.6.3.3 | WP_066244329.1 and WP_066244335.1 | -
PGK_1: Phosphoglycerate kinase | 3-Phospho-D-glyceroyl phosphate + ADP ⇌ 3-Phospho-D-glycerate + ATP | cytosol | - | WP_066244322.1 | -
PGM_1: Phosphoglycerate mutase | 3-Phospho-D-glycerate ⇌ D-Glycerate 2-phosphate | cytosol | 5.4.2.12 | WP_066240271.1 or WP_066244314.1 | -
SDPTAi: Succinyldiaminopimelate transaminase | L-Glutamate + N-Succinyl-2-L-amino-6-oxoheptanedioate → 2-Oxoglutarate + N-Succinyl-LL-2,6-diaminoheptanedioate | cytosol | 2.6.1.17 | - | -
CYSTGL_1: Cystathionine g lyase | H2O + L Cystathionine → 2-Oxobutanoate + L-Cysteine + Ammonium | cytosol | - | WP_066245432.1 | -
CYSTL_1: Cystathionine b lyase | H2O + L Cystathionine → L-Homocysteine + Ammonium + Pyruvate | cytosol | - | WP_066242877.1 | -
CYSTS_2: Cystathionine b synthase | L-Homocysteine + L-Serine → H2O + L Cystathionine | cytosol | - | - | -

Genes: WP_066241254.1, WP_066238547.1, WP_066243402.1, WP_066245432.1, WP_066242877.1, WP_066239000.1, WP_066244933.1, WP_082816802.1, WP_066244078.1, WP_066244793.1, WP_066237667.1, WP_066236699.1, WP_066236708.1, WP_066236710.1, WP_066244329.1, WP_066244335.1, WP_066244322.1, WP_066240271.1, WP_066244314.1, WP_066236515.1, WP_066237551.1